Glycosylphosphatidylinositol-anchor biosynthesis in Actinocrinis puniceicyclus

Class: Glycolipid biosynthesis. Proteins placed by automatic annotation (unreviewed entries).

Other members. Genes: KGA66_06345 (A0A8J7WMW1), KGA66_24305 (A0A8J7WPL8), KGA66_27700 (A0A8J7WQV6), KGA66_06615 (A0A8J8BBQ5)
